Organism: Colwellia chukchiensis. Proteins placed by automatic annotation (unreviewed entries).

Member: UDP-N-acetylglucosamine diphosphorylase (EC 2.7.7.23); glucosamine-1-phosphate N-acetyltransferase (EC 2.3.1.157). Genes: glmU (SAMN05216262_10989, A0A1H7PE00)
  N-acetyl-alpha-D-glucosamine 1-phosphate + UTP + H(+) = UDP-N-acetyl-alpha-D-glucosamine + diphosphate [RHEA:13509]
  alpha-D-glucosamine 1-phosphate + acetyl-CoA = N-acetyl-alpha-D-glucosamine 1-phosphate + CoA + H(+) [RHEA:13725]
Member: UDP-3-O-(3-hydroxymyristoyl)glucosamine N-acyltransferase (EC 2.3.1.191). Genes: lpxD (SAMN05216262_10341, A0A1H7K7G0)
  a UDP-3-O-[(3R)-3-hydroxyacyl]-alpha-D-glucosamine + a (3R)-hydroxyacyl-[ACP] = a UDP-2-N,3-O-bis[(3R)-3-hydroxyacyl]-alpha-D-glucosamine + holo-[ACP] + H(+) [RHEA:53836]
Member: lipid-A-disaccharide synthase (EC 2.4.1.182). Genes: lpxB (SAMN05216262_10338, A0A1H7K6E4)
  a lipid X + a UDP-2-N,3-O-bis[(3R)-3-hydroxyacyl]-alpha-D-glucosamine = a lipid A disaccharide + UDP + H(+) [RHEA:67828]

Pathway: LPS lipid A biosynthesis (bacterial outer membrane biogenesis) in Colwellia chukchiensis.
